# Oxidative phosphorylation - Phormidium yuhuli
KEGG pathway pyh00190
Organism: Phormidium yuhuli (Prokaryotes > Bacteria > Cyanobacteriota > Phormidium)
The steps and any description are KEGG's general ones. This genome's genes are matched to them by orthology.
Only part of this genome's gene assignments is listed here.
Class: Metabolism > Energy metabolism

[Reactions]
  Succinate + Quinone => Fumarate + Hydroquinone. Quinone + Succinate <=> Hydroquinone + Fumarate (R02164, EC 1.3.5.1). Catalysed by succinate dehydrogenase flavoprotein subunit: NEA10_04485; succinate dehydrogenase iron-sulfur subunit: NEA10_05570.
  Ubiquinone + NADH + H+ => Ubiquinol + NAD+. Ubiquinone + NADH + H+ + 4 H+ <=> Ubiquinol + NAD+ + 4 H+ (R11945, EC 7.1.1.2). Catalysed by NAD(P)H-quinone oxidoreductase subunit 1: nuoH (NEA10_05760); NAD(P)H-quinone oxidoreductase subunit 2: NEA10_07235; NAD(P)H-quinone oxidoreductase subunit 3: ndhC (NEA10_04640); NAD(P)H-quinone oxidoreductase subunit 4: NEA10_07275, NEA10_08595, ndhD1 (NEA10_10995), NEA10_11055; NAD(P)H-quinone oxidoreductase subunit 4L: nuoK (NEA10_05775); NAD(P)H-quinone oxidoreductase subunit 5: NEA10_07280, NEA10_08590, NEA10_10990; NAD(P)H-quinone oxidoreductase subunit 6: NEA10_05770; NAD(P)H-quinone oxidoreductase subunit H: NEA10_00325; NAD(P)H-quinone oxidoreductase subunit I: ndhI (NEA10_05765); NAD(P)H-quinone oxidoreductase subunit J: NEA10_04630; NAD(P)H-quinone oxidoreductase subunit K: NEA10_04635; NAD(P)H-quinone oxidoreductase subunit L: NEA10_19920; NAD(P)H-quinone oxidoreductase subunit M: NEA10_08865; NAD(P)H-quinone oxidoreductase subunit N: NEA10_03985, NEA10_03995; bidirectional [NiFe] hydrogenase diaphorase subunit: hoxE (NEA10_05445); bidirectional [NiFe] hydrogenase diaphorase subunit: NEA10_05440; bidirectional [NiFe] hydrogenase diaphorase subunit: hoxU (NEA10_05435).

[Other genes on the map]
  NEA10_00545: cytochrome ubiquinol oxidase subunit I [K00425; EC 7.1.1.7]
  cydB (NEA10_00540): cytochrome d ubiquinol oxidase subunit II [K00426; EC 7.1.1.7]
  ppk1 (NEA10_03680): polyphosphate kinase 1 [K00937; EC 2.7.4.1]
  NEA10_14420: inorganic diphosphatase [K01507; EC 3.6.1.1]
  atpB (NEA10_08640): F-type H+-transporting ATPase subunit a [K02108]
  atpE (NEA10_08645): F-type H+-transporting ATPase subunit c [K02110]
  atpA (NEA10_08665): F0F1 ATP synthase subunit alpha [K02111; EC 7.1.2.2, 7.2.2.1]
  atpD (NEA10_15600): F0F1 ATP synthase subunit beta [K02112; EC 7.1.2.2, 7.2.2.1]
  atpH (NEA10_08660): F-type H+-transporting ATPase subunit delta [K02113]
  atpC (NEA10_15605): F-type H+-transporting ATPase subunit epsilon [K02114]
  NEA10_05210: heme o synthase [K02257; EC 2.5.1.141]
  NEA10_05215: heme A synthase [K02259; EC 1.17.99.9]
  ctaD (NEA10_05225): cytochrome c oxidase subunit I [K02274; EC 7.1.1.9]
  NEA10_05220: cytochrome c oxidase subunit II [K02275; EC 7.1.1.9]
  NEA10_05230: heme-copper oxidase subunit III [K02276; EC 7.1.1.9]
  ppk2 (NEA10_09220): polyphosphate kinase 2 [K22468; EC 2.7.4.34]

[Modules complete in this genome]
  NAD(P)H:quinone oxidoreductase, chloroplasts and cyanobacteria (M00145)
  Cytochrome c oxidase, prokaryotes (M00155)
  F-type ATPase, prokaryotes and chloroplasts (M00157)
